Organism: Spinacia oleracea
Source: PlantRegMap
Method: promoter scan with the factor's binding motif, no further support

Genes with the motif in their promoter (585):
Sp_172031z7688, Sp_014850_kuwq, Sp_088270_yzgj, Sp_180660_wrjg, Sp_050820_suup, Sp_195580_iojf, Sp_083270_dexe, Sp_208951z15434, Sp_214491z18388, Sp_067290_zmso, Sp_160491z6606, Sp_207481z12175, Sp_216870_rwrc, Sp_106621z3856, Sp_181921z8470, Sp_109640_surt, Sp_192710_qtnn, Sp_055141z1996, Sp_135890_jdtt, Sp_075801z2665, Sp_156990_fuqn, Sp_208951z15466, Sp_130760_cnar, Sp_155640_mdro, Sp_008840_kejm,
Sp_130880_gkqj, Sp_075110_fjfd, Sp_022250_zess, Sp_122990_eues, Sp_189050_fzxi, Sp_200770_johs, Sp_161460_yazc, Sp_174960_qoze, Sp_191870_skch, Sp_054740_yiys, Sp_094580_jqqu, Sp_052551z1909, Sp_013301z648, Sp_073730_xcoe, Sp_008511z482, Sp_112571z4250, Sp_200410_jjqx, Sp_030510_hsxt, Sp_095790_zxut, Sp_164600_ryjc, Sp_212850_ixed, Sp_035671z1376, Sp_037450_efqs, Sp_075831z2666, Sp_128680_nsri,
Sp_068050_micz, Sp_130010_hgyk, Sp_208031z12564, Sp_158590_ykrn, Sp_082111z2896, Sp_208571z14419, Sp_180911z8396, Sp_174820_kxmh, Sp_183470_ejrq, Sp_156820_qqms, Sp_175140_rafr, Sp_207821z12329, Sp_039110_qhjf, Sp_133440_aeew, Sp_122371z4647, Sp_075640_kgnt, Sp_008430_echm, Sp_130640_raaw, Sp_200470_grdy, Sp_021491z880, Sp_189721z9466, Sp_086680_yord, Sp_144341z5584, Sp_087360_wgrz, Sp_208031z12562,
Sp_022340_uwrj, Sp_020881z852, Sp_082940_jpko, Sp_005340_nkex, Sp_057620_rwai, Sp_008341z473, Sp_042860_taxt, Sp_134950_rkdg, Sp_208121z12907, Sp_204541z11799, Sp_187420_gdhm, Sp_067750_fypg, Sp_050160_kjst, Sp_141711z5457, Sp_012481z623, Sp_063611z2248, Sp_012810_shnr, Sp_144700_mjsr, Sp_203531z11595, Sp_053460_hkjh, Sp_095430_doog, Sp_203990_uedr, Sp_101090_esaj, Sp_112070_octw, Sp_197351z10455,
Sp_085331z3018, Sp_002890_hkyj, Sp_214861z18454, Sp_113990_pmda, Sp_007940_xamz, Sp_037180_rmdo, Sp_150490_ikti, Sp_140600_eqih, Sp_024630_wrwo, Sp_191770_rogk, Sp_101771z3687, Sp_049561z1810, Sp_060850_qrce, Sp_068190_aoiq, Sp_208181z13032, Sp_174851z7929, Sp_118951z4519, Sp_146070_psaz, Sp_207730_ewyk, Sp_203230_owse, Sp_098190_qeft, Sp_042170_fcwk, Sp_100751z3640, Sp_066670_eytc, Sp_187241z9146,
Sp_211751z17682, Sp_002340_mxzq, Sp_022420_fhrx, Sp_031460_zgry, Sp_164801z7087, Sp_024091z948, Sp_183121z8574, Sp_173571z7791, Sp_022450_mupj, Sp_176241z8025, Sp_033450_cdxt, Sp_208471z14077, Sp_066380_dtgp, Sp_111421z4198, Sp_053061z1923, Sp_046290_rsyt, Sp_209101z15782, Sp_145260_zxqt, Sp_115500_xqpu, Sp_164471z6981, Sp_184390_aiqu, Sp_048760_gwuq, Sp_146260_uxnz, Sp_158140_zshu, Sp_079870_drhc,
Sp_176211z8019, Sp_211011z17359, Sp_062080_phky, Sp_086430_tqje, Sp_162750_qchk, Sp_125571z4753, Sp_200220_facd, Sp_208581z14452, Sp_165160_xjwe, Sp_195591z10217, Sp_116450_raxz, Sp_111021z4155, Sp_005341z239, Sp_139910_phrk, Sp_106991z3873, Sp_199031z10719, Sp_124680_kyfp, Sp_208211z13280, Sp_112270_ntpo, Sp_052010_xfcd, Sp_108021z4001, Sp_163811z6820, Sp_145950_zqhm, Sp_109320_qydu, Sp_195631z10227,
Sp_072031z2523, Sp_056160_fjzn, Sp_062680_nugw, Sp_030030_whfc, Sp_027730_rnzu, Sp_090340_jwhp, Sp_042520_xnnt, Sp_010480_tpte, Sp_062100_jgme, Sp_207821z12320, Sp_056630_gguz, Sp_007700_hjnd, Sp_151721z5974, Sp_085620_usho, Sp_093860_smfz, Sp_094680_xgto, Sp_046980_mwoo, Sp_069421z2422, Sp_023100_dxyr, Sp_170370_jcct, Sp_140420_ohiu, Sp_030870_hojp, Sp_160750_fimt, Sp_099880_gegk, Sp_109841z4085,
Sp_007100_edpo, Sp_021491z879, Sp_126290_qmgx, Sp_164291z6906, Sp_013750_fmcn, Sp_208351z13732, Sp_165640_huhp, Sp_183090_gfmu, Sp_031120_wfop, Sp_108470_hhjh, Sp_144830_fcji, Sp_169010_uppi, Sp_001710_negk, Sp_174021z7848, Sp_076101z2672, Sp_148351z5783, Sp_040350_wdny, Sp_131420_idjp, Sp_128160_nrqt, Sp_043711z1661, Sp_138240_tzkx, Sp_099450_wrnx, Sp_207821z12330, Sp_064170_aizt, Sp_074631z2597,
Sp_151701z5970, Sp_120671z4593, Sp_153800_moaq, Sp_139650_ipis, Sp_059390_kjee, Sp_087010_wpcf, Sp_029800_dfxc, Sp_209950_djij, Sp_000110_sjje, Sp_150311z5915, Sp_149361z5863, Sp_087520_kric, Sp_097280_sxre, Sp_198360_rqqd, Sp_036560_euje, Sp_019180_dnff, Sp_202921z11311, Sp_008970_jxqt, Sp_024950_ekfk, Sp_146640_yyms, Sp_151930_cxhe, Sp_032260_upcc, Sp_094090_guao, Sp_025801z995, Sp_179420_engu,
Sp_189650_zyop, Sp_022600_xpwu, Sp_167530_sumx, Sp_129270_mtax, Sp_088631z3131, Sp_106580_dzhx, Sp_103380_mzes, Sp_036060_eiak, Sp_115930_cnno, Sp_004830_ztkr, Sp_122251z4637, Sp_111021z4156, Sp_015270_ingn, Sp_030660_tjty, Sp_178720_yexn, Sp_187941z9186, Sp_073790_oxms, Sp_170340_zzrd, Sp_197411z10496, Sp_091410_aupx, Sp_187120_hqmf, Sp_121510_wtea, Sp_163811z6819, Sp_208541z14240, Sp_149501z5875,
Sp_197970_duek, Sp_183960_dpau, Sp_136310_kxkq, Sp_189360_wzkj, Sp_133180_ccky, Sp_013260_kgki, Sp_090980_fpms, Sp_168751z7407, Sp_038121z1450, Sp_186620_zzfx, Sp_117020_itgw, Sp_195260_hefh, Sp_036370_aqei, Sp_063520_oicx, Sp_208821z15179, Sp_157541z6395, Sp_140360_siqu, Sp_193230_ggui, Sp_004820_dfma, Sp_000521z20, Sp_051110_ntqu, Sp_073561z2572, Sp_122480_suzi, Sp_038280_etzk, Sp_207341z12152,
Sp_063530_jzar, Sp_200450_kfpo, Sp_107420_hdnm, Sp_145411z5639, Sp_062990_kkia, Sp_051491z1875, Sp_187171z9137, Sp_209211z15863, Sp_052381z1898, Sp_202921z11398, Sp_133420_pzmy, Sp_160570_uxgf, Sp_051420_tmik, Sp_038160_umeu, Sp_208270_kiyp, Sp_082820_djto, Sp_196810_hqrx, Sp_010940_cwjz, Sp_111700_hsfx, Sp_176231z8023, Sp_019600_fzck, Sp_189721z9470, Sp_052890_pnjo, Sp_076100_chnz, Sp_086040_hnzx,
Sp_113941z4327, Sp_012900_esyk, Sp_017030_qigq, Sp_164601z6988, Sp_194490_sodf, Sp_102710_wpki, Sp_039350_uchh, Sp_094740_ufpn, Sp_086551z3070, Sp_069691z2425, Sp_145120_mqrt, Sp_182910_epms, Sp_151741z5980, Sp_165740_dmff, Sp_172921z7746, Sp_179460_pkko, Sp_176150_kwrt, Sp_193730_jdhh, Sp_190351z9607, Sp_094240_ohfe, Sp_079700_rigm, Sp_059960_wucs, Sp_193931z10045, Sp_162060_rzcu, Sp_067500_jgex,
Sp_128660_fody, Sp_071540_oidj, Sp_108191z4008, Sp_094020_ntig, Sp_014160_pyrf, Sp_088410_tuyt, Sp_130320_qsxy, Sp_072871z2552, Sp_209941z16701, Sp_180190_wwyy, Sp_102730_uexw, Sp_023060_kwxi, Sp_051740_mpqu, Sp_111200_ptow, Sp_210560_xodr, Sp_115680_xyjw, Sp_205670_jqwa, Sp_025540_jfmu, Sp_086260_dsgf, Sp_133210_oeyz, Sp_206711z12083, Sp_140041z5371, Sp_128810_xxhp, Sp_093170_gpcm, Sp_168720_jfsm,
Sp_164801z7056, Sp_019790_kjgj, Sp_164781z7017, Sp_027911z1052, Sp_208821z15190, Sp_179681z8234, Sp_175750_esyu, Sp_094670_dxcq, Sp_208031z12563, Sp_023910_rtzd, Sp_208781z15070, Sp_117490_wiii, Sp_195690_zwxx, Sp_042880_ghyg, Sp_006820_cemk, Sp_130270_dmqq, Sp_012040_smmy, Sp_153790_djas, Sp_075650_ojdr, Sp_078390_rcqr, Sp_152501z6019, Sp_208271z13643, Sp_185431z8982, Sp_190361z9629, Sp_087330_itzy,
Sp_207481z12176, Sp_208781z15048, Sp_045590_qdat, Sp_202870_yocq, Sp_207340_yhrz, Sp_056610_yffq, Sp_138171z5275, Sp_204040_aicp, Sp_208821z15166, Sp_155800_psps, Sp_035660_tjqo, Sp_005800_dxse, Sp_208801z15137, Sp_034690_pmoi, Sp_198750_exao, Sp_214920_sxec, Sp_064950_ufaw, Sp_053451z1939, Sp_148720_onjm, Sp_081590_mhhu, Sp_189721z9467, Sp_047860_jtik, Sp_036020_cpij, Sp_164801z7088, Sp_208851z15252,
Sp_075591z2661, Sp_009160_fttf, Sp_031390_tzxm, Sp_053571z1947, Sp_085020_upgj, Sp_097050_rxdn, Sp_138700_rzmf, Sp_127881z4869, Sp_070070_xooc, Sp_171301z7556, Sp_116410_qfyx, Sp_110591z4122, Sp_061871z2205, Sp_206711z12082, Sp_159940_dntd, Sp_112970_woow, Sp_208331z13659, Sp_034161z1290, Sp_114970_osyf, Sp_049820_moiy, Sp_013000_rhjc, Sp_000241z9, Sp_200400_yjea, Sp_145700_fojy, Sp_098440_zepn,
Sp_106840_iftm, Sp_006450_sahh, Sp_082030_kwei, Sp_179560_rias, Sp_046820_oeoa, Sp_120250_eyju, Sp_007351z442, Sp_005351z285, Sp_164740_shaj, Sp_154100_ofhp, Sp_010930_tntw, Sp_174021z7847, Sp_096660_zcri, Sp_131991z5034, Sp_179150_azit, Sp_116030_jspg, Sp_177080_kpni, Sp_049700_rysj, Sp_173790_szay, Sp_190361z9621, Sp_066340_jato, Sp_058310_drrk, Sp_049710_fnkg, Sp_018091z787, Sp_128670_kjds,
Sp_056500_amqm, Sp_019400_nmdz, Sp_034030_jkzp, Sp_127430_hnpx, Sp_129020_adxf, Sp_091730_wqqc, Sp_194300_miud, Sp_195571z10216, Sp_092300_rjuz, Sp_202450_gtkk, Sp_142460_jrzz, Sp_156101z6234, Sp_016800_ixyk, Sp_148790_wmfe, Sp_211591z17619, Sp_058200_egwi, Sp_001420_ycmt, Sp_104120_otma, Sp_163900_zkoj, Sp_168350_ewuf, Sp_124470_tihn, Sp_174110_ahnz, Sp_080341z2792, Sp_132920_xgfu, Sp_113700_suxh,
Sp_183171z8647, Sp_046410_dkjz, Sp_207580_igzd, Sp_215780_qcko, Sp_074590_zesr, Sp_094910_ojfj, Sp_208781z14967, Sp_116791z4449, Sp_068211z2384, Sp_013791z671, Sp_034520_zssd, Sp_093160_suzj, Sp_124461z4713, Sp_109571z4080, Sp_208710_icdi, Sp_037820_qoqj, Sp_045910_xhpa, Sp_115050_csnj, Sp_207821z12385, Sp_055690_yqyo, Sp_176751z8056, Sp_167130_aikk, Sp_000681z25, Sp_072800_idme, Sp_203511z11594,
Sp_015920_sapz, Sp_039211z1483, Sp_164570_kjmn, Sp_074960_auii, Sp_208840_zane, Sp_013190_amcq, Sp_192720_qtfp, Sp_153090_pzof, Sp_188380_osmf, Sp_029991z1108, Sp_186141z9019, Sp_067300_htux, Sp_118161z4504, Sp_184740_ksfi, Sp_115970_uars, Sp_007880_ipex, Sp_121620_ikwf, Sp_049190_pcya, Sp_208491z14141, Sp_027010_unit, Sp_071901z2510, Sp_090460_pfyf, Sp_172251z7702, Sp_081601z2874, Sp_044891z1685,
Sp_158540_isam, Sp_199210_hxau, Sp_174400_uesu, Sp_029790_yocj, Sp_198230_yrna, Sp_104100_dxkn, Sp_117840_nina, Sp_142941z5506, Sp_013401z656, Sp_145251z5631, Sp_154960_aicq, Sp_097650_cyaa, Sp_087040_qeaj, Sp_209271z16085, Sp_092480_kjxr, Sp_043980_wcsz, Sp_169430_giut, Sp_208801z15144, Sp_029070_yqfg, Sp_027230_xpxw, Sp_121970_ayaw, Sp_000591z22, Sp_208351z13778, Sp_209921z16693, Sp_073100_mtog,
Sp_100940_dooj, Sp_200420_azhy, Sp_001491z51, Sp_081601z2875, Sp_110181z4103, Sp_116531z4429, Sp_122770_mfco, Sp_082450_sqhf, Sp_198350_oyim, Sp_183190_zrrx

Regulon: Sp_172520_tiqt targets
